Protein homeostasis > ubiquitin-proteasome system > ubiquitin-fold protein conjugation > Cullin-based ubiquitylation complexes > CUL3-BTB E3 ubiquitin ligase complexes
Solanum lycopersicum, MapMan bin assignment (MapMan store resource 539)

Identifier: 19.2.2.8.2
Parent bin: Protein homeostasis > ubiquitin-proteasome system > ubiquitin-fold protein conjugation > Cullin-based ubiquitylation complexes
Child terms with annotated genes: Protein homeostasis > ubiquitin-proteasome system > ubiquitin-fold protein conjugation > Cullin-based ubiquitylation complexes > CUL3-BTB E3 ubiquitin ligase complexes > scaffold component CUL3 (2); Protein homeostasis > ubiquitin-proteasome system > ubiquitin-fold protein conjugation > Cullin-based ubiquitylation complexes > CUL3-BTB E3 ubiquitin ligase complexes > BTB/POZ substrate adaptor activities (34)

Protein homeostasis > ubiquitin-proteasome system > ubiquitin-fold protein conjugation > Cullin-based ubiquitylation complexes > CUL3-BTB E3 ubiquitin ligase complexes > scaffold component CUL3 (2):
LOC101248999, LOC101254652

Protein homeostasis > ubiquitin-proteasome system > ubiquitin-fold protein conjugation > Cullin-based ubiquitylation complexes > CUL3-BTB E3 ubiquitin ligase complexes > BTB/POZ substrate adaptor activities (34):
- LOC101243825 (BTB/POZ and MATH domain-containing protein 2-like)
- LOC101243866 (phototropic-responsive NPH3 family protein NPY4)
- LOC101243944 (BTB/POZ domain-containing protein FBL11)
- LOC101244144 (BTB/POZ domain-containing protein)
- LOC101245520 (phototropic-responsive NPH3 family protein)
- LOC101246384 (root phototropism protein 3-like)
- LOC101249364 (BTB/POZ and MATH domain-containing protein 3)
- LOC101252710 (BTB/POZ and MATH domain-containing protein 4-like)
- LOC101253881 (BTB/POZ and TAZ domain-containing protein 1)
- LOC101254956 (BTB/POZ domain-containing protein At4g08455)
- LOC101256631 (phototropic-responsive NPH3 family protein NPY2-like)
- LOC101256708 (BTB/POZ domain-containing protein At1g03010)
- LOC101257821 (putative NPH3/RPT2-like1)
- LOC101259112 (BTB/POZ domain-containing protein At3g19850)
- LOC101259304 (phototropic-responsive NPH3 family protein NPY3)
- LOC101259898 (BTB/POZ and TAZ domain-containing protein 4)
- LOC101259982 (BTB/POZ domain-containing protein POB1)
- LOC101261792 (BTB/POZ domain-containing protein POB1)
- LOC101262855 (BTB/POZ and MATH domain-containing protein 2)
- LOC101263123 (BTB/POZ and TAZ domain-containing protein 1-like)
- LOC101263715 (BTB/POZ and TAZ domain-containing protein 1)
- LOC101265402 (BTB/POZ and MATH domain-containing protein 4)
- LOC101267745 (phototropic-responsive NPH3 family protein NPY2)
- LOC101267854 (root phototropism protein 3)
- LOC101268286 (BTB/POZ domain-containing protein At3g56230)
- LOC101268294 (BTB/POZ domain-containing protein At1g55760)
- Solyc01g095400
- Solyc05g052290
- Solyc08g006870
- Solyc08g014440
- Solyc08g081840
- Solyc08g081880
- Solyc09g061250
- Solyc12g019420
